Organism: Bordetella genomosp. 9. Proteins placed by automatic annotation (unreviewed entries).

Sub-pathway: 2-amino-4-hydroxy-6-hydroxymethyl-7,8-dihydropteridine diphosphate from 7,8-dihydroneopterin triphosphate
Step 3 of 4: dihydroneopterin aldolase (EC 4.1.2.25). Genes: CAL13_19265 (A0A1W6Z654), CAL26_25075 (A0A261R954)
  7,8-dihydroneopterin = 6-hydroxymethyl-7,8-dihydropterin + glycolaldehyde [RHEA:10540]

Sub-pathway: 7,8-dihydrofolate from 2-amino-4-hydroxy-6-hydroxymethyl-7,8-dihydropteridine diphosphate and 4-aminobenzoate
Step 1 of 2: dihydropteroate synthase (EC 2.5.1.15). Genes: CAL13_16120 (A0A1W6Z363), CAL26_06145 (A0A261RDQ0)
  (7,8-dihydropterin-6-yl)methyl diphosphate + 4-aminobenzoate = 7,8-dihydropteroate + diphosphate [RHEA:19949]
Step 2 of 2: tetrahydrofolate synthase (EC 6.3.2.17); dihydrofolate synthase (EC 6.3.2.12). Genes: CAL13_12375 (A0A1W6Z0S4)
  (6S)-5,6,7,8-tetrahydrofolyl-(gamma-L-Glu)(n) + L-glutamate + ATP = (6S)-5,6,7,8-tetrahydrofolyl-(gamma-L-Glu)(n+1) + ADP + phosphate + H(+) [RHEA:10580]
  7,8-dihydropteroate + L-glutamate + ATP = 7,8-dihydrofolate + ADP + phosphate + H(+) [RHEA:23584]
  10-formyltetrahydrofolyl-(gamma-L-Glu)(n) + L-glutamate + ATP = 10-formyltetrahydrofolyl-(gamma-L-Glu)(n+1) + ADP + phosphate + H(+) [RHEA:51904]
  (6R)-5,10-methylenetetrahydrofolyl-(gamma-L-Glu)(n) + L-glutamate + ATP = (6R)-5,10-methylenetetrahydrofolyl-(gamma-L-Glu)(n+1) + ADP + phosphate + H(+) [RHEA:51912]
Step 2 of 2: tetrahydrofolate synthase (EC 6.3.2.17); dihydrofolate synthase (EC 6.3.2.12). Genes: CAL26_12015 (A0A261R144)
  (6S)-5,6,7,8-tetrahydrofolyl-(gamma-L-Glu)(n) + L-glutamate + ATP = (6S)-5,6,7,8-tetrahydrofolyl-(gamma-L-Glu)(n+1) + ADP + phosphate + H(+) [RHEA:10580]
  7,8-dihydropteroate + L-glutamate + ATP = 7,8-dihydrofolate + ADP + phosphate + H(+) [RHEA:23584]
  (6R)-5,10-methylenetetrahydrofolyl-(gamma-L-Glu)(n) + L-glutamate + ATP = (6R)-5,10-methylenetetrahydrofolyl-(gamma-L-Glu)(n+1) + ADP + phosphate + H(+) [RHEA:51912]
  10-formyltetrahydrofolyl-(gamma-L-Glu)(n) + L-glutamate + ATP = 10-formyltetrahydrofolyl-(gamma-L-Glu)(n+1) + ADP + phosphate + H(+) [RHEA:51904]

Sub-pathway: 5,6,7,8-tetrahydrofolate from 7,8-dihydrofolate
Step 1 of 1: dihydrofolate reductase (EC 1.5.1.3). Genes: CAL26_02000 (A0A261RMG7)
  (6S)-5,6,7,8-tetrahydrofolate + NADP(+) = 7,8-dihydrofolate + NADPH + H(+) [RHEA:15009]

Not placed at a step:
Other members. Genes: CAL13_02435 (A0A1W6YVR3), CAL13_16345 (A0A1W6Z2M7), CAL26_05735 (A0A261RPG2)

Pathway: tetrahydrofolate biosynthesis (cofactor biosynthesis) in Bordetella genomosp. 9.
